One subsystem of ccrgem Chondrus 1.3, a genome-scale metabolic model of Chondrus crispus: 6 reactions and 10 genes.

1. L-Aspartate-4-semialdehyde hydro-lyase (adding pyruvate and
   pyruvate + L-aspartate-semialdehyde => H+ + H2O + (2S,4S)-4-hydroxy-2,3,4,5-tetrahydrodipicolinate  (cytosol)
   Genes: CHC_T00006235001_1

2. RXN-14014
   (2S,4S)-4-hydroxy-2,3,4,5-tetrahydrodipicolinate + H+ + NADPH => (S)-2,3,4,5-tetrahydrodipicolinate + NADP+ + H2O  (cytosol)
   Genes: CHC_T00003353001_1

3. LL-2,6-Diaminoheptanedioate 2-epimerase
   L,L-diaminopimelate <=> meso-diaminopimelate  (cytosol)
   Genes: CHC_T00004852001_1

4. diaminopimelate decarboxylase
   meso-diaminopimelate + H+ => L-lysine + CO2  (cytosol)
   Genes: (CHC_T00004243001_1) or (CHC_T00009352001_1) or (CHC_T00009352001)

5. ATP:L-aspartate 4-phosphotransferase
   ATP + L-aspartate <=> ADP + L-aspartyl-4-phosphate  (cytosol)
   Genes: (CHC_T00002228001_1) or (CHC_T00008550001_1)

6. aspartate-semialdehyde dehydrogenase (AsA dehydrogenase)
   NADP+ + L-aspartate-semialdehyde + phosphate <=> L-aspartyl-4-phosphate + H+ + NADPH  (cytosol)
   Genes: (CHC_T00009423001) or (CHC_T00009423001_1)

Genes: CHC_T00004243001_1, CHC_T00009352001_1, CHC_T00009352001, CHC_T00006235001_1, CHC_T00004852001_1, CHC_T00002228001_1, CHC_T00008550001_1, CHC_T00009423001, CHC_T00009423001_1, CHC_T00003353001_1

Subsystem: L-lysine biosynthesis II